MapMan bin: Cell cycle organisation > mitosis and meiosis > meiotic recombination > DNA strand exchange > RPA presynaptic filament assembly factor complex > component RPA1
Species: Fragaria vesca
Database: MapMan bin assignment (PLAZA 5.0)
Identifier: 13.3.5.4.4.1
Parent bin: Cell cycle organisation > mitosis and meiosis > meiotic recombination > DNA strand exchange > RPA presynaptic filament assembly factor complex

Genes assigned to this bin (3):
- FvH4_1g08261
- FvH4_5g13771
- FvH4_5g23941
